Starch and sucrose metabolism in Amphibacillus jilinensis Y1
Subsystem of EMBL GEMs Amphibacillus jilinensis Y1, a genome-scale metabolic model of Amphibacillus jilinensis Y1. It holds 5 reactions and 6 genes.
The model file names no subsystems; reactions are grouped by the subsystem or pathway that their identifiers have in BiGG, VMH, KEGG or MetaCyc, so a group may be only a fragment of its pathway.

1. Beta-glucosidase (BGLA), EC 3.2.1.74
   H2O + Cellobiose → 2 D-Glucose  (cytosol)
   Genes: WP_017471340.1 or WP_017471505.1

2. Beta-glucoside kinase (BGLK)
   ATP + H2O + Cellobiose → ADP + D-Glucose 6-phosphate + D-Glucose + H+  (cytosol)
   Genes: WP_017471359.1

3. Beta-fructofuranosidase (FFSD1r)
   H2O + Alpha,alpha'-Trehalose 6-phosphate → D-Fructose + D-Glucose 6-phosphate  (cytosol)
   Genes: WP_017473574.1

4. Maltose 6  phosphate glucosidase (MAL6PG), EC 3.2.1.122
   H2O + Maltose 6'-phosphate → D-Glucose 6-phosphate + D-Glucose  (cytosol)
   Genes: WP_017473574.1

5. Alpha glucosidase (MALT), EC 3.2.1.20
   H2O + Maltose → 2 D-Glucose  (cytosol)
   Genes: WP_017471675.1 or WP_033193566.1